1,6-anhydro-N-acetylmuramate degradation in Pseudochrobactrum asaccharolyticum

Class: Amino-sugar metabolism. Proteins placed by automatic annotation (unreviewed entries).

Member: anhydro-N-acetylmuramic acid kinase (EC 2.7.1.170). Genes: anmK (DFR47_108141, A0A366DQ05)
  1,6-anhydro-N-acetyl-beta-muramate + ATP + H2O = N-acetyl-D-muramate 6-phosphate + ADP + H(+) [RHEA:24952]
